Organism: Azospirillum lipoferum. Proteins placed by automatic annotation (unreviewed entries).

Member: glycine hydroxymethyltransferase (EC 2.1.2.1); D-alanine 2-hydroxymethyltransferase (EC 2.1.2.7). Genes: glyA (FZ942_19940, A0A5A9GM26), glyA (FZ942_08830, A0A5A9GTT7)
  (6R)-5,10-methylene-5,6,7,8-tetrahydrofolate + glycine + H2O = (6S)-5,6,7,8-tetrahydrofolate + L-serine [RHEA:15481]
  (6R)-5,10-methylene-5,6,7,8-tetrahydrofolate + D-alanine + H2O = 2-methylserine + (6S)-5,6,7,8-tetrahydrofolate [RHEA:10064]
Member: methylenetetrahydrofolate reductase (NADH) (EC 1.5.1.54); methylenetetrahydrofolate reductase [NAD(P)H] (EC 1.5.1.20). Genes: metF (FZ942_08400, A0A5A9GRZ9)
  (6S)-5-methyl-5,6,7,8-tetrahydrofolate + NAD(+) = (6R)-5,10-methylene-5,6,7,8-tetrahydrofolate + NADH + H(+) [RHEA:19821]
Member: methenyltetrahydrofolate cyclohydrolase (EC 3.5.4.9); methylenetetrahydrofolate dehydrogenase (NADP(+)) (EC 1.5.1.5). Genes: folD (FZ942_29370, A0A5A9GC04)
  (6R)-5,10-methenyltetrahydrofolate + H2O = (6R)-10-formyltetrahydrofolate + H(+) [RHEA:23700]
  (6R)-5,10-methylene-5,6,7,8-tetrahydrofolate + NADP(+) = (6R)-5,10-methenyltetrahydrofolate + NADPH [RHEA:22812]

Pathway: tetrahydrofolate interconversion (one-carbon metabolism) in Azospirillum lipoferum.
